A KEGG organism pathway
Organism: Polynucleobacter yangtzensis (Prokaryotes > Bacteria > Betaproteobacteria > Polynucleobacter)
Projected from a reference pathway through KEGG orthologs, so not all of it need apply to this organism.

## Genes
  PKF023_15650: DNA helicase [K03657; EC 5.6.2.4]
  xseA (PKF023_03010): exodeoxyribonuclease 7 large subunit [K03601; EC 3.1.11.6]
  PKF023_15550: hypothetical protein [K03602; EC 3.1.11.6]
  exoX (PKF023_07110): DNA exonuclease [K10857; EC 3.1.11.-]
  recJ (PKF023_05440): single-stranded-DNA-specific exonuclease [K07462; EC 3.1.-.-]
  PKF023_17570: hypothetical protein [K03111]
  dnaE (PKF023_13140): DNA-directed DNA polymerase [K02337; EC 2.7.7.7]
  dnaN (PKF023_00020): DNA polymerase III subunit beta [K02338; EC 2.7.7.7]
  PKF023_07150: hypothetical protein [K02343; EC 2.7.7.7]
  holA (PKF023_02430): DNA polymerase III subunit delta [K02340; EC 2.7.7.7]
  dnaQ (PKF023_10290): DNA polymerase III subunit epsilon [K02342; EC 2.7.7.7]
  PKF023_15300: hypothetical protein [K02342; EC 2.7.7.7]
  PKF023_12970: DNA polymerase III subunit chi [K02339; EC 2.7.7.7]
  ligA (PKF023_05590): DNA ligase [K01972; EC 6.5.1.2]

Name of this pathway: Mismatch repair - Polynucleobacter yangtzensis
KEGG pathway pyt03430
Class: Genetic Information Processing > Replication and repair
